Menaquinone biosynthesis in Janthinobacterium tructae

Class: Quinol/quinone metabolism. Proteins placed by automatic annotation (unreviewed entries).

Sub-pathway: menaquinol from 1,4-dihydroxy-2-naphthoate
Step 2 of 2: demethylmenaquinone methyltransferase (EC 2.1.1.163); 2-methoxy-6-polyprenyl-1,4-benzoquinol methylase (EC 2.1.1.201). Genes: ubiE (FJQ89_20735, A0A4Y6RJG8)
  a 2-demethylmenaquinol + S-adenosyl-L-methionine = a menaquinol + S-adenosyl-L-homocysteine + H(+) [RHEA:42640]
  a 2-methoxy-6-(all-trans-polyprenyl)benzene-1,4-diol + S-adenosyl-L-methionine = a 5-methoxy-2-methyl-3-(all-trans-polyprenyl)benzene-1,4-diol + S-adenosyl-L-homocysteine + H(+) [RHEA:28286]
